Organism: Streptosporangium subroseum. Proteins placed by automatic annotation (unreviewed entries).

Sub-pathway: XMP from IMP
Step 1 of 1: IMP dehydrogenase (EC 1.1.1.205). Genes: guaB (SAMN05216276_102231, A0A239J9W0)
  IMP + NAD(+) + H2O = XMP + NADH + H(+) [RHEA:11708]

Pathway: XMP biosynthesis via de novo pathway (purine metabolism) in Streptosporangium subroseum.
